GMP biosynthesis via salvage pathway in Rhodospirillum centenum SW

Class: Purine metabolism. Proteins placed by automatic annotation (unreviewed entries).

Sub-pathway: GMP from guanine
Step 1 of 1: hypoxanthine phosphoribosyltransferase (EC 2.4.2.8); xanthine phosphoribosyltransferase (EC 2.4.2.22). Genes: gpt (RC1_2738, B6IUD0)
  GMP + diphosphate = guanine + 5-phospho-alpha-D-ribose 1-diphosphate [RHEA:25424]
  IMP + diphosphate = hypoxanthine + 5-phospho-alpha-D-ribose 1-diphosphate [RHEA:17973]
  XMP + diphosphate = xanthine + 5-phospho-alpha-D-ribose 1-diphosphate [RHEA:10800]
